Ribosome 50S subunit in Variibacter gotjawalensis GJW-30

Genome GCF_002355335.1 (Alphaproteobacteria); 33 of 33 orthologous groups present.

- RplA, Ribosomal protein L1 (COG0081): GJW30_RS18070 (WP_096357815.1, 234 aa)
- RplB, Ribosomal protein L2 (COG0090): GJW30_RS17955 (WP_096357774.1, 278 aa)
- RplC, Ribosomal protein L3 (COG0087): GJW30_RS17970 (WP_096357778.1, 243 aa)
- RplD, Ribosomal protein L4 (COG0088): GJW30_RS17965 (WP_096358909.1, 206 aa)
- RplE, Ribosomal protein L5 (COG0094): GJW30_RS17910 (WP_096357756.1, 231 aa)
- RplF, Ribosomal protein L6P/L9E (COG0097): GJW30_RS17895 (WP_096357749.1, 177 aa)
- RplI, Ribosomal protein L9 (COG0359): GJW30_RS15425 (WP_096356844.1, 200 aa)
- RplJ, Ribosomal protein L10 (COG0244): GJW30_RS18030 (WP_096357803.1, 172 aa)
- RplK, Ribosomal protein L11 (COG0080): GJW30_RS18075 (WP_096357816.1, 142 aa)
- RplL, Ribosomal protein L7/L12 (COG0222): GJW30_RS18025 (WP_096357801.1, 125 aa)
- RplM, Ribosomal protein L13 (COG0102): GJW30_RS15275 (WP_096356791.1, 155 aa)
- RplN, Ribosomal protein L14 (COG0093): GJW30_RS17920 (WP_096357760.1, 122 aa)
- RplO, Ribosomal protein L15 (COG0200): GJW30_RS17870 (WP_096357741.1, 161 aa)
- RplP, Ribosomal protein L16/L10AE (COG0197): GJW30_RS17935 (WP_096357766.1, 137 aa)
- RplQ, Ribosomal protein L17 (COG0203): GJW30_RS17835 (WP_096357729.1, 138 aa)
- RplR, Ribosomal protein L18 (COG0256): GJW30_RS17885 (WP_096357745.1, 119 aa)
- RplS, Ribosomal protein L19 (COG0335): GJW30_RS06400 (WP_096353141.1, 130 aa)
- RplT, Ribosomal protein L20 (COG0292): GJW30_RS11650 (WP_096355464.1, 121 aa)
- RplU, Ribosomal protein L21 (COG0261): GJW30_RS04565 (WP_096352217.1, 136 aa)
- RplV, Ribosomal protein L22 (COG0091): GJW30_RS17945 (WP_096357770.1, 128 aa)
- RplW, Ribosomal protein L23 (COG0089): GJW30_RS17960 (WP_096357776.1, 100 aa)
- RplX, Ribosomal protein L24 (COG0198): GJW30_RS17915 (WP_096357758.1, 104 aa)
- RplY, Ribosomal protein L25 (general stress protein Ctc) (COG1825): GJW30_RS08765 (WP_096354316.1, 250 aa)
- RpmA, Ribosomal protein L27 (COG0211): GJW30_RS04570 (WP_096352220.1, 89 aa)
- RpmB, Ribosomal protein L28 (COG0227): GJW30_RS00840 (WP_096350547.1, 96 aa)
- RpmC, Ribosomal protein L29 (COG0255): GJW30_RS17930 (WP_096357764.1, 66 aa)
- RpmD, Ribosomal protein L30/L7E (COG1841): GJW30_RS17875 (WP_096358908.1, 65 aa)
- RpmE, Ribosomal protein L31 (COG0254): GJW30_RS12815 (WP_096355917.1, 73 aa)
- RpmF, Ribosomal protein L32 (COG0333): GJW30_RS04215 (WP_096352040.1, 62 aa)
- RpmG, Ribosomal protein L33 (COG0267): GJW30_RS16515 (WP_096357264.1, 55 aa)
- RpmH, Ribosomal protein L34 (COG0230): GJW30_RS01120 (WP_096350650.1, 44 aa)
- RpmI, Ribosomal protein L35 (COG0291): GJW30_RS11645 (WP_096355462.1, 66 aa)
- RpmJ, Ribosomal protein L36 (COG0257): GJW30_RS01320 (WP_096350731.1, 41 aa)
